# Jcr4S09760.20 targets (part 3 of 3)

Organism: Jatropha curcas
Source: PlantRegMap
Method: promoter scan with the factor's binding motif, no further support

Genes with the motif in their promoter, continued:
Jcr4S27235.10, Jcr4S04787.10, Jcr4S02532.30, Jcr4S02437.10, Jcr4S00170.210, Jcr4S11265.30, Jcr4S06113.10, Jcr4S08315.30, Jcr4S04034.20, Jcr4S25637.10, Jcr4S00169.130, Jcr4S01208.20, Jcr4S03752.10, Jcr4S00003.230, Jcr4S14196.10, Jcr4S04162.20, Jcr4S28587.10, Jcr4S00007.330, Jcr4S00706.70, Jcr4S03751.20, Jcr4U35834.10, Jcr4S05415.20, Jcr4S28102.10, Jcr4S22880.20, Jcr4S00409.150,
Jcr4S23213.10, Jcr4S08284.10, Jcr4S00688.90, Jcr4S03109.30, Jcr4S26590.20, Jcr4S11499.20, Jcr4S00135.110, Jcr4S13113.30, Jcr4S02703.20, Jcr4S00360.90, Jcr4S01203.50, Jcr4S03175.20, Jcr4S00279.20, Jcr4S01077.20, Jcr4S20135.30, Jcr4S06579.10, Jcr4U31242.10, Jcr4S02169.40, Jcr4S05708.10, Jcr4S16926.20, Jcr4S02028.60, Jcr4S06432.10, Jcr4S00161.60, Jcr4S07297.30, Jcr4S00059.230,
Jcr4S04781.10, Jcr4S07645.20, Jcr4S01315.30, Jcr4S07109.10, Jcr4S00377.90, Jcr4S00221.40, Jcr4S03448.30, Jcr4S20338.20, Jcr4S18651.10, Jcr4S10263.10, Jcr4S21616.10, Jcr4S00584.60, Jcr4S01231.30, Jcr4S07625.20, Jcr4S04854.20, Jcr4S21513.10, Jcr4S00604.40, Jcr4S16086.20, Jcr4S26540.10, Jcr4S07111.40, Jcr4S01118.70, Jcr4S01308.10, Jcr4S02949.10, Jcr4U29196.20, Jcr4S22672.10,
Jcr4S16330.10, Jcr4S01404.30, Jcr4S07518.20, Jcr4S26600.30, Jcr4S01445.50, Jcr4S27083.10, Jcr4S03166.20, Jcr4S00603.90, Jcr4S01147.30, Jcr4S00008.270, Jcr4S17812.10, Jcr4S06706.10, Jcr4S02597.40, Jcr4S00232.80, Jcr4S02940.70, Jcr4S01143.10, Jcr4S27473.10, Jcr4S00353.40, Jcr4S05969.20, Jcr4S10086.20, Jcr4S01939.30, Jcr4S13194.40, Jcr4U30745.20, Jcr4S09181.30, Jcr4S25179.10,
Jcr4U36492.10, Jcr4S00102.100, Jcr4S02478.30, Jcr4S05106.30, Jcr4S01350.40, Jcr4S03225.10, Jcr4S00155.100, Jcr4S03912.10, Jcr4S01077.10, Jcr4S25955.20, Jcr4S00447.20, Jcr4S02124.40, Jcr4S10748.20, Jcr4U36904.10, Jcr4S03201.20, Jcr4S00474.30, Jcr4U32184.10, Jcr4S09979.10, Jcr4S00456.150, Jcr4S22448.10, Jcr4S01043.70, Jcr4S08928.10, Jcr4U34348.10, Jcr4S04946.20, Jcr4S03847.10,
Jcr4S01306.30, Jcr4S20789.10, Jcr4S05715.10, Jcr4S00603.10, Jcr4S00576.30, Jcr4S10025.20, Jcr4U31689.10, Jcr4S00005.20, Jcr4S00075.150, Jcr4S00770.130, Jcr4S00292.20, Jcr4S00079.130, Jcr4S06041.10, Jcr4S02183.10, Jcr4S00594.30, Jcr4S01621.90, Jcr4S19706.10, Jcr4S11886.30, Jcr4S23759.10, Jcr4S00006.160, Jcr4S08175.20, Jcr4S07212.30, Jcr4S01805.40, Jcr4S07444.30, Jcr4U31973.10,
Jcr4S17355.10, Jcr4S02951.20, Jcr4S26828.20, Jcr4S17586.10, Jcr4S00489.100, Jcr4S00386.70, Jcr4S01779.10, Jcr4S09398.10, Jcr4S26884.10, Jcr4U29419.20, Jcr4S05444.20, Jcr4S00038.140, Jcr4S11824.20, Jcr4S09442.50, Jcr4S05805.20, Jcr4S00432.30, Jcr4S24720.10, Jcr4U31974.10, Jcr4S00408.10, Jcr4S26925.20, Jcr4S06736.10, Jcr4S00072.10, Jcr4S14768.10, Jcr4U28974.30, Jcr4S12554.20,
Jcr4S04057.20, Jcr4S26812.10, Jcr4S00617.90, Jcr4S17590.10, Jcr4S13108.30, Jcr4S26984.20, Jcr4S27930.10, Jcr4S03892.50, Jcr4S19520.10, Jcr4S02437.20, Jcr4S04216.30, Jcr4U37489.10, Jcr4S02167.40, Jcr4S09068.10, Jcr4U29018.30, Jcr4S00024.20, Jcr4S03648.20, Jcr4U32159.10, Jcr4S03513.80, Jcr4S02915.10, Jcr4S07025.10, Jcr4S01376.40, Jcr4S22249.10, Jcr4S00409.70, Jcr4S12978.10,
Jcr4S19792.20, Jcr4S01523.50, Jcr4S01141.30, Jcr4S03021.30, Jcr4S00312.60, Jcr4S13798.10, Jcr4S03041.30, Jcr4S00386.40, Jcr4S11363.20, Jcr4S00619.60, Jcr4S02169.30, Jcr4S03824.30, Jcr4S26469.20, Jcr4U34300.10, Jcr4S00600.30, Jcr4S01395.10, Jcr4S28385.10, Jcr4S02193.10, Jcr4S01307.30, Jcr4S00601.60, Jcr4S02750.20, Jcr4S20847.20, Jcr4S00254.30, Jcr4S00173.40, Jcr4S00715.20,
Jcr4S00337.20, Jcr4S00171.30, Jcr4S00294.80, Jcr4S04259.10, Jcr4S02083.20, Jcr4S26863.30, Jcr4S00626.10, Jcr4S04079.50, Jcr4S09109.10, Jcr4S16519.10, Jcr4S05036.40, Jcr4S15684.10, Jcr4S03599.30, Jcr4S05720.10, Jcr4S00379.120, Jcr4S04405.20, Jcr4S12750.20, Jcr4S00631.80, Jcr4S00655.80, Jcr4S27393.10, Jcr4U28936.10, Jcr4S07716.10, Jcr4S00622.110, Jcr4S02850.10, Jcr4S04707.20,
Jcr4S21269.20, Jcr4S00037.50, Jcr4S04091.30, Jcr4U32241.20, Jcr4S09780.10, Jcr4S04323.20, Jcr4S01344.50, Jcr4U34707.10, Jcr4S01003.120, Jcr4S11225.20, Jcr4S05246.20, Jcr4S06404.10, Jcr4S00529.40, Jcr4S01270.90, Jcr4S00225.90, Jcr4S00593.140, Jcr4S09559.10, Jcr4S09181.10, Jcr4S16332.10, Jcr4S00161.120, Jcr4S25079.10, Jcr4S02637.30, Jcr4S18657.10, Jcr4U30270.10, Jcr4S00729.10,
Jcr4S08544.10, Jcr4S04765.10, Jcr4S28608.10, Jcr4S00208.160, Jcr4S00163.20, Jcr4S04628.10, Jcr4S04854.10, Jcr4S17014.20, Jcr4S01162.90, Jcr4S09721.20, Jcr4S01774.40, Jcr4S01354.70, Jcr4U30573.10, Jcr4S21581.10, Jcr4U30582.10, Jcr4S06595.20, Jcr4S08357.30, Jcr4S12339.20, Jcr4S09807.10, Jcr4S00100.220, Jcr4S02107.30, Jcr4S01152.30, Jcr4S04804.50, Jcr4S00083.150, Jcr4S07022.10,
Jcr4U33552.10, Jcr4S01749.60, Jcr4S00123.30, Jcr4S11311.10, Jcr4S10910.10, Jcr4S05473.40, Jcr4S05811.20, Jcr4S25192.10, Jcr4S24927.10, Jcr4S08024.20, Jcr4S00552.80, Jcr4S11019.20, Jcr4S00544.10, Jcr4S20932.20, Jcr4S20271.10, Jcr4S00352.120, Jcr4S02521.10, Jcr4S00367.80, Jcr4S05622.30, Jcr4S00243.80, Jcr4S05684.20, Jcr4U35112.10, Jcr4S05442.40, Jcr4S14719.10, Jcr4S00915.10,
Jcr4S03152.20, Jcr4S20261.10, Jcr4S11647.10, Jcr4S04450.40, Jcr4U31664.10, Jcr4S08473.40, Jcr4S11719.20, Jcr4S00660.50, Jcr4S00164.20, Jcr4S08532.30, Jcr4S03957.30, Jcr4S16616.10, Jcr4U29692.10, Jcr4S25327.10, Jcr4S00628.110, Jcr4S07083.10, Jcr4S08460.20, Jcr4S05226.20, Jcr4S01018.80, Jcr4S01570.20, Jcr4S02981.20, Jcr4S07177.30, Jcr4S16082.40, Jcr4S02015.30, Jcr4S26913.20,
Jcr4S10890.30, Jcr4S08252.30, Jcr4S01941.30, Jcr4S10164.10, Jcr4S01086.80, Jcr4S01129.20, Jcr4S03114.10, Jcr4S00043.120, Jcr4S01502.30, Jcr4S02463.20, Jcr4S03534.30, Jcr4S02000.30, Jcr4S00580.30, Jcr4U33334.10, Jcr4S01503.10, Jcr4S00578.30, Jcr4S01188.70, Jcr4S00126.30, Jcr4S22234.10, Jcr4S02270.10, Jcr4S00606.30, Jcr4S20749.20, Jcr4U31041.10, Jcr4S03543.10, Jcr4S07347.60,
Jcr4S00842.10, Jcr4S00628.100, Jcr4S00385.60, Jcr4S19847.10, Jcr4U31565.10, Jcr4S21260.40, Jcr4U29030.10, Jcr4S26812.20, Jcr4U30921.20, Jcr4S00139.50, Jcr4S00401.40, Jcr4S27533.10, Jcr4S14503.10, Jcr4S10290.20, Jcr4S01230.40, Jcr4S04296.30, Jcr4S00136.120, Jcr4S05430.10, Jcr4S07155.40, Jcr4U32113.10, Jcr4U36834.10, Jcr4S13650.10, Jcr4S02840.40, Jcr4S02291.30, Jcr4S00682.40,
Jcr4U29277.10, Jcr4S00529.110, Jcr4S00056.90, Jcr4S00552.40, Jcr4U31363.10, Jcr4S04872.30, Jcr4S00037.300, Jcr4S02246.50, Jcr4S06348.50, Jcr4S07487.20, Jcr4S11334.10, Jcr4S21097.10, Jcr4S01554.80, Jcr4S00851.50, Jcr4S03470.30, Jcr4S20840.10, Jcr4S05372.20, Jcr4S01306.10, Jcr4S19797.10, Jcr4S01260.30, Jcr4S04300.20, Jcr4S00031.40, Jcr4S02158.70, Jcr4S16845.20, Jcr4S03179.40,
Jcr4S10179.10, Jcr4S02619.20, Jcr4S13978.10, Jcr4S00241.40, Jcr4S00011.120, Jcr4S00769.40, Jcr4S01316.10, Jcr4S01291.80, Jcr4U34546.10, Jcr4S13607.10, Jcr4S06424.10, Jcr4U34607.10, Jcr4S01852.20, Jcr4S13891.10, Jcr4S04785.20, Jcr4S01215.30, Jcr4S15547.10, Jcr4S17036.10, Jcr4S08412.10, Jcr4S02024.50, Jcr4S01940.20, Jcr4S03081.20, Jcr4U29150.20, Jcr4U30889.20, Jcr4S00044.50,
Jcr4S03255.30, Jcr4U30358.10, Jcr4U37236.10, Jcr4S04745.20, Jcr4S05587.10, Jcr4S06592.40, Jcr4S01962.50, Jcr4S01352.40, Jcr4S21121.10, Jcr4S00304.20, Jcr4S00282.90, Jcr4U29599.10, Jcr4S00535.10, Jcr4S00287.50, Jcr4U33208.10, Jcr4S00213.130, Jcr4U31229.20, Jcr4S00147.70, Jcr4S07981.50, Jcr4S01546.40, Jcr4S04126.30, Jcr4S22524.10, Jcr4U35091.10, Jcr4S01810.30, Jcr4S26376.20,
Jcr4S00192.80, Jcr4S03453.50, Jcr4S17880.10, Jcr4S22227.10, Jcr4S19553.20, Jcr4S01610.10, Jcr4S01171.60, Jcr4S00092.80, Jcr4S15116.10, Jcr4S15863.10, Jcr4S01918.20, Jcr4S00670.10, Jcr4S04947.20, Jcr4S03309.10, Jcr4S02087.30, Jcr4S00096.170, Jcr4S00739.10, Jcr4S01832.10, Jcr4S05579.30, Jcr4S26704.60, Jcr4S12983.20, Jcr4S00739.70, Jcr4S08626.10, Jcr4S15031.10, Jcr4S01880.30,
Jcr4S26565.40, Jcr4S00720.60, Jcr4S10963.60, Jcr4S07310.20, Jcr4S01139.30, Jcr4S13851.30, Jcr4S04792.20, Jcr4S11093.40, Jcr4S02494.10, Jcr4S19766.10, Jcr4S00003.220, Jcr4S00006.130, Jcr4S02338.80, Jcr4S15349.20, Jcr4S07681.10, Jcr4S02632.30, Jcr4S25654.10, Jcr4S00740.20, Jcr4S02161.20, Jcr4S03748.90, Jcr4S15725.20, Jcr4S15928.20, Jcr4S08273.30, Jcr4S08799.20, Jcr4S02234.90,
Jcr4S09129.10, Jcr4S23148.10, Jcr4S01774.70, Jcr4S07887.60, Jcr4S21299.10, Jcr4S08834.10, Jcr4S20721.10, Jcr4S07600.10, Jcr4S19967.10, Jcr4S02534.10, Jcr4S00307.80, Jcr4U32172.10, Jcr4S03640.10, Jcr4S16556.10, Jcr4S13922.10, Jcr4S00829.20, Jcr4S00357.10, Jcr4S13495.10, Jcr4S01532.40, Jcr4S03566.10, Jcr4S05166.20, Jcr4S23737.10, Jcr4S01714.20, Jcr4S04973.20, Jcr4S09408.60,
Jcr4S04722.30, Jcr4S07154.30, Jcr4S15935.20, Jcr4S05509.10, Jcr4S09473.20, Jcr4U29651.10, Jcr4S02992.40, Jcr4S05739.20, Jcr4S00066.50, Jcr4S24415.10, Jcr4S00895.60, Jcr4U30461.10, Jcr4S02649.20, Jcr4S05739.40, Jcr4S27130.10, Jcr4S20359.10, Jcr4U29311.10, Jcr4S03268.50, Jcr4S00872.40, Jcr4S05552.20, Jcr4S05659.20, Jcr4S13171.10, Jcr4S00898.60, Jcr4S00008.110, Jcr4S00277.30,
Jcr4S02859.10, Jcr4S00083.10, Jcr4S00433.20, Jcr4S00098.160, Jcr4S02196.30, Jcr4S03311.10, Jcr4S04254.10, Jcr4S00408.20, Jcr4S08847.10, Jcr4U29560.10, Jcr4S00925.60, Jcr4U31398.20, Jcr4U34372.10, Jcr4S16423.10, Jcr4S21609.20, Jcr4S19682.10, Jcr4U31015.20, Jcr4S00014.40, Jcr4S04454.20, Jcr4S17642.10, Jcr4S03006.10, Jcr4S26238.10, Jcr4S07307.30, Jcr4S01087.60, Jcr4U28903.10,
Jcr4S08032.10, Jcr4S01291.70, Jcr4S12873.20, Jcr4S01932.20, Jcr4S00951.50, Jcr4S14805.10, Jcr4U29901.10, Jcr4S00228.90, Jcr4U35575.10, Jcr4S03960.40, Jcr4S16026.20, Jcr4S10119.10, Jcr4S05715.20, Jcr4S00468.110, Jcr4S00055.50, Jcr4S02329.50, Jcr4S01752.50, Jcr4S23764.10, Jcr4S01503.80, Jcr4U29179.30, Jcr4S01752.120, Jcr4S00655.90, Jcr4S00545.110, Jcr4S01416.130, Jcr4U29443.30,
Jcr4S08925.10, Jcr4S00067.140, Jcr4S04447.30, Jcr4S19410.20, Jcr4S03430.20, Jcr4S15095.10, Jcr4S13770.10, Jcr4S01856.10, Jcr4S06500.50, Jcr4S16151.20, Jcr4S05350.10, Jcr4S25937.10, Jcr4S26352.10, Jcr4S00636.30, Jcr4U30507.30, Jcr4S07524.20, Jcr4S01788.20, Jcr4S14427.10, Jcr4S04458.20, Jcr4U37579.10, Jcr4S13706.20, Jcr4S00909.100, Jcr4S01818.90, Jcr4S05010.20, Jcr4S03719.30,
Jcr4S18738.10, Jcr4S02456.70, Jcr4S27776.10, Jcr4S01221.50, Jcr4S02279.10, Jcr4S27087.20, Jcr4S08973.20, Jcr4S00907.20, Jcr4S00101.60, Jcr4S02291.40, Jcr4S00517.80, Jcr4S00969.50, Jcr4S01764.50, Jcr4U32316.10, Jcr4S02607.20, Jcr4S11117.10, Jcr4S01431.30, Jcr4S00578.90, Jcr4S06632.40, Jcr4S10374.30, Jcr4S15232.20, Jcr4S15496.20, Jcr4S13557.10, Jcr4S14346.20, Jcr4S01518.30,
Jcr4S12380.10, Jcr4S00043.140, Jcr4S03824.50, Jcr4S00969.60, Jcr4S05548.10, Jcr4S01690.10, Jcr4S26497.20, Jcr4S04308.40, Jcr4S02995.30, Jcr4S00489.90, Jcr4S20810.10, Jcr4S02592.50, Jcr4S03255.40, Jcr4S25791.20, Jcr4U29378.20, Jcr4S02352.30, Jcr4S03899.20, Jcr4S08545.20, Jcr4U34386.10, Jcr4S19423.10, Jcr4S00110.100, Jcr4S03706.10, Jcr4S04497.40, Jcr4S20015.20, Jcr4S17823.20,
Jcr4S04427.20, Jcr4S12360.20, Jcr4S00233.70, Jcr4S06672.10, Jcr4S04591.40, Jcr4S01732.10, Jcr4S07589.20, Jcr4S16472.10, Jcr4S00344.50, Jcr4S13425.10, Jcr4S02332.20, Jcr4S28527.10, Jcr4S02924.50, Jcr4S04650.10, Jcr4S00327.50, Jcr4S08180.10, Jcr4S25130.10, Jcr4S02294.20, Jcr4S00359.60, Jcr4S00040.10, Jcr4S10509.10, Jcr4U31138.30, Jcr4S18317.10, Jcr4S04537.10, Jcr4S02014.10,
Jcr4S05336.40, Jcr4S01166.40, Jcr4S08218.30, Jcr4S01129.50, Jcr4S05980.30, Jcr4S00030.190, Jcr4S20167.30, Jcr4S14188.10, Jcr4S11835.10, Jcr4S04983.10, Jcr4S00940.20, Jcr4S01945.10, Jcr4S17004.10, Jcr4S01741.40, Jcr4S00586.70, Jcr4S04732.50, Jcr4U29702.10, Jcr4S01633.10, Jcr4S00995.20, Jcr4S00603.60, Jcr4U34545.10, Jcr4S00052.210, Jcr4S19245.10, Jcr4S02709.10, Jcr4S11038.30,
Jcr4S23104.20, Jcr4S13283.10, Jcr4S10833.10, Jcr4S00431.30, Jcr4S01237.30, Jcr4S00914.40, Jcr4S26364.10, Jcr4S08370.10, Jcr4S00114.120, Jcr4S18401.10, Jcr4S06475.20, Jcr4S11583.20, Jcr4S00065.190, Jcr4S16826.20, Jcr4S07218.10, Jcr4S21280.30, Jcr4S05094.10, Jcr4S09408.20, Jcr4S00667.80, Jcr4U30759.10, Jcr4S02485.10, Jcr4S00033.240, Jcr4S00353.50, Jcr4S03193.40, Jcr4S28044.10,
Jcr4S07331.50, Jcr4S27638.10, Jcr4S01766.50, Jcr4S06719.20, Jcr4S04127.10, Jcr4S20302.10, Jcr4S01037.50, Jcr4S15744.10, Jcr4S09457.20, Jcr4S05108.20, Jcr4U29290.20, Jcr4S08880.10, Jcr4S24534.10, Jcr4S13294.10, Jcr4S01251.80, Jcr4S00073.90, Jcr4S06639.20, Jcr4S01937.10, Jcr4S01772.10, Jcr4S27360.10, Jcr4S01906.70, Jcr4U29112.20, Jcr4S05114.30, Jcr4S00191.20, Jcr4S14235.10,
Jcr4S16743.10, Jcr4S09158.30, Jcr4S03152.50, Jcr4S14776.10, Jcr4S07711.10, Jcr4S00263.20, Jcr4S08201.20, Jcr4S01106.80, Jcr4S00050.60, Jcr4S05033.20, Jcr4S03557.30, Jcr4S20919.20, Jcr4U28813.10, Jcr4S07479.20, Jcr4U28893.20, Jcr4S00156.30, Jcr4S04186.50, Jcr4S04933.30, Jcr4S00322.10, Jcr4S00186.30, Jcr4S06164.20, Jcr4S00005.110, Jcr4U33372.10, Jcr4S26624.10, Jcr4S02332.60,
Jcr4U32333.10, Jcr4S09759.10, Jcr4S13629.10, Jcr4S02566.10, Jcr4S11081.10, Jcr4S28157.10, Jcr4S01842.10, Jcr4S00207.90, Jcr4S15947.10, Jcr4S06797.10, Jcr4S07194.20, Jcr4S00862.110, Jcr4S00785.110, Jcr4S04257.30, Jcr4S05105.10, Jcr4S15427.10, Jcr4S02637.20, Jcr4S00096.250, Jcr4S06796.10, Jcr4S01278.30, Jcr4S13362.10, Jcr4S09371.30, Jcr4S02094.30, Jcr4U38708.10, Jcr4S25986.10,
Jcr4S03292.40, Jcr4S00904.50, Jcr4S19399.20, Jcr4U28892.20, Jcr4U34682.10, Jcr4U33365.10, Jcr4S22884.10, Jcr4S10773.10, Jcr4S26642.30, Jcr4S01153.10, Jcr4S00159.60, Jcr4S14425.10, Jcr4S03599.20, Jcr4S10540.20, Jcr4S10800.20, Jcr4S12041.10, Jcr4S16080.20, Jcr4U35513.10, Jcr4S16256.20, Jcr4S06942.10, Jcr4S27324.10, Jcr4S19076.20, Jcr4U32014.20, Jcr4S06471.10, Jcr4S07657.20,
Jcr4S04749.20, Jcr4S09960.20, Jcr4U29499.10, Jcr4S24556.10, Jcr4S20747.10, Jcr4S00674.30, Jcr4S26962.10, Jcr4S04312.10, Jcr4S06187.10, Jcr4S08715.20, Jcr4S27223.10, Jcr4S17540.10, Jcr4S00452.60, Jcr4U35357.10, Jcr4S04248.60, Jcr4S05665.30, Jcr4S04095.20, Jcr4S07174.10, Jcr4S15926.10, Jcr4S01365.40, Jcr4S07622.30, Jcr4S04734.50, Jcr4S05098.10, Jcr4S16709.10, Jcr4S07803.10,
Jcr4S14477.10, Jcr4S00575.30, Jcr4S05058.10, Jcr4S02007.30, Jcr4S06393.40, Jcr4S28458.10, Jcr4S13853.20, Jcr4S08262.10, Jcr4S05841.10, Jcr4S09209.40, Jcr4S11671.10, Jcr4S06497.10, Jcr4U30601.10, Jcr4S00602.60, Jcr4S09456.10, Jcr4S00247.120, Jcr4S05406.30, Jcr4S10519.50, Jcr4S16522.20, Jcr4S00149.40, Jcr4S20032.40, Jcr4S10975.20, Jcr4S04133.10, Jcr4S23624.10, Jcr4S03193.50,
Jcr4S00866.30, Jcr4S01116.30, Jcr4S03882.30, Jcr4S00168.10, Jcr4S00216.10, Jcr4S11533.40, Jcr4U31132.10, Jcr4S01431.40, Jcr4S01177.20, Jcr4S20916.20, Jcr4S00439.40, Jcr4S09914.20, Jcr4S04474.20, Jcr4S09239.10, Jcr4S02447.30, Jcr4S14911.10, Jcr4S00402.60, Jcr4S20870.10, Jcr4S02027.30, Jcr4S02571.30, Jcr4S07707.30, Jcr4S04316.70, Jcr4S00273.140, Jcr4S00378.100, Jcr4S00097.90,
Jcr4S08861.10, Jcr4S00808.10, Jcr4S11872.10, Jcr4S14809.10, Jcr4S02363.10, Jcr4S08472.20, Jcr4S09408.70, Jcr4S01279.10, Jcr4U31333.20, Jcr4S00667.20, Jcr4S00205.150, Jcr4S07702.20, Jcr4S00110.20, Jcr4S00329.50, Jcr4S11184.30, Jcr4S00025.50, Jcr4S06180.20, Jcr4S14191.10, Jcr4S26646.10, Jcr4S26922.20, Jcr4S00544.40, Jcr4S00730.100, Jcr4S21542.20, Jcr4S21443.20, Jcr4S00158.30,
Jcr4S03432.20, Jcr4S02017.50, Jcr4S16746.10, Jcr4S13832.20, Jcr4S00059.50, Jcr4S04240.30, Jcr4S25748.10, Jcr4S00296.200, Jcr4S21018.10, Jcr4S09737.10, Jcr4U30696.10, Jcr4S02270.30, Jcr4S16018.20, Jcr4S27197.10, Jcr4S11515.10, Jcr4S05431.10, Jcr4S03846.30, Jcr4S12428.10, Jcr4S11461.20, Jcr4S13888.40, Jcr4S03304.20, Jcr4S05714.20, Jcr4S14990.10, Jcr4S02742.10, Jcr4S17979.20,
Jcr4S05699.10, Jcr4S07189.20, Jcr4S27172.20, Jcr4S20078.10, Jcr4S00491.60, Jcr4S03806.10, Jcr4S28041.10, Jcr4S00111.80, Jcr4S24442.10, Jcr4S27431.10, Jcr4S01891.30, Jcr4S25476.10, Jcr4S06759.10, Jcr4S06252.30, Jcr4S00066.20, Jcr4S11186.10, Jcr4S11031.10, Jcr4S00090.90, Jcr4S11622.10, Jcr4S01295.60, Jcr4S01187.40, Jcr4S24487.10, Jcr4S03053.40, Jcr4U31444.10, Jcr4S04418.10,
Jcr4S09952.20, Jcr4S00861.20, Jcr4S00295.30, Jcr4U29015.20, Jcr4S14238.10, Jcr4S05316.30, Jcr4S08193.20, Jcr4S00047.60, Jcr4S08908.20, Jcr4S06855.10, Jcr4S00843.110, Jcr4U30006.20, Jcr4S20629.10, Jcr4S00137.90, Jcr4S06221.20, Jcr4S14148.10, Jcr4S00605.40, Jcr4S05774.10, Jcr4S05379.30, Jcr4S02433.10, Jcr4U37477.10, Jcr4U29399.10, Jcr4S03342.60, Jcr4S00013.80, Jcr4S01382.30,
Jcr4S24999.10, Jcr4S01070.20, Jcr4S02118.20, Jcr4S08101.20, Jcr4S09224.10, Jcr4S00433.10, Jcr4S02139.50, Jcr4S01538.10, Jcr4S07480.20, Jcr4S08805.20, Jcr4S13554.10, Jcr4S00844.20, Jcr4S01962.80, Jcr4S00300.40, Jcr4S00907.60, Jcr4S08060.10, Jcr4S00131.140, Jcr4S00737.90, Jcr4S01310.50, Jcr4S17000.10, Jcr4S00269.20, Jcr4S11126.10, Jcr4U31520.10, Jcr4S15729.10, Jcr4S00367.90,
Jcr4S13810.20, Jcr4S13079.20, Jcr4S22172.10, Jcr4S06478.20, Jcr4U29831.10, Jcr4U33344.10, Jcr4S06524.20, Jcr4S00504.80, Jcr4S00051.140, Jcr4S00491.70, Jcr4S09888.10, Jcr4S03384.70, Jcr4S01886.60, Jcr4S13027.10, Jcr4S01823.30, Jcr4S27548.10, Jcr4S02596.30, Jcr4S05824.20, Jcr4S03105.10, Jcr4S26483.20, Jcr4S00122.170, Jcr4S05477.10, Jcr4S03819.20, Jcr4S05857.10, Jcr4S02561.10,
Jcr4U33232.10, Jcr4S00036.240, Jcr4S03879.10, Jcr4S00007.420, Jcr4S04994.20, Jcr4S05006.10, Jcr4S01536.70, Jcr4S25161.20, Jcr4S00675.40, Jcr4S06095.10, Jcr4S03892.10, Jcr4S00395.90, Jcr4S02158.60, Jcr4S00440.30, Jcr4S02143.20, Jcr4S14939.20, Jcr4S08220.60, Jcr4S18722.10, Jcr4S03041.10, Jcr4S07765.10, Jcr4S09931.10, Jcr4S25708.10, Jcr4S01338.30, Jcr4S26169.20, Jcr4S04166.30,
Jcr4S04757.10, Jcr4U32067.10, Jcr4S07823.20, Jcr4U28836.10, Jcr4S25694.30, Jcr4S00809.70, Jcr4S16163.10, Jcr4S00177.140, Jcr4S01682.50, Jcr4S05721.10, Jcr4S06068.40, Jcr4S09922.30, Jcr4S04765.20, Jcr4S12125.30, Jcr4S02017.30, Jcr4S14840.20, Jcr4U30830.20, Jcr4S02898.10, Jcr4S12842.10, Jcr4S00039.50, Jcr4U31184.20, Jcr4S06393.30, Jcr4S02098.10, Jcr4S21443.10, Jcr4S11225.10,
Jcr4S00008.260, Jcr4U32514.10, Jcr4S04101.20, Jcr4S16202.10, Jcr4U31937.10, Jcr4S01030.90, Jcr4S06242.10, Jcr4S07212.20, Jcr4U36111.10, Jcr4S00982.90, Jcr4S04853.10, Jcr4S05689.10, Jcr4S19715.10, Jcr4U31777.10, Jcr4S12463.10, Jcr4S05595.10, Jcr4S01887.20, Jcr4S00205.160, Jcr4S03827.20, Jcr4S13869.20, Jcr4S12208.30, Jcr4S02478.10, Jcr4S13209.20, Jcr4S00105.210, Jcr4S23381.10,
Jcr4S00153.80, Jcr4S00481.70, Jcr4S09558.20, Jcr4S15883.40, Jcr4S00156.90, Jcr4S25527.10, Jcr4S05150.10, Jcr4S02351.40, Jcr4S00209.160, Jcr4U34375.10, Jcr4S24171.30, Jcr4U34133.10, Jcr4S06215.10, Jcr4S04489.10, Jcr4S03895.60, Jcr4S01495.10, Jcr4S06054.20, Jcr4S24760.10, Jcr4S28424.10, Jcr4U30318.30, Jcr4S09259.10, Jcr4S02405.50, Jcr4S04185.40, Jcr4S02597.20, Jcr4S01650.110,
Jcr4U29884.10, Jcr4S00138.80, Jcr4S00712.150, Jcr4S00219.70, Jcr4S00326.70, Jcr4S20522.10, Jcr4S02801.20, Jcr4S10307.20, Jcr4S07767.10, Jcr4S05996.20, Jcr4S04433.10, Jcr4S02319.30, Jcr4S23844.10, Jcr4S17593.10, Jcr4S18863.10, Jcr4U33231.10, Jcr4S26116.20, Jcr4S11172.10, Jcr4S20380.10, Jcr4S18409.10, Jcr4U29152.10, Jcr4S04427.40, Jcr4S09857.50, Jcr4S00379.10, Jcr4S12876.10,
Jcr4S00933.10, Jcr4S00385.100, Jcr4S28097.10, Jcr4S11267.10, Jcr4S03503.10, Jcr4S03726.10, Jcr4S00307.10, Jcr4S06073.10, Jcr4S00027.210, Jcr4S19321.10, Jcr4S13850.10, Jcr4S09313.10, Jcr4S01054.50, Jcr4U30393.10, Jcr4S28556.10, Jcr4S07176.10, Jcr4S01203.80, Jcr4S15339.20, Jcr4S00247.130, Jcr4S03730.30, Jcr4S01901.60, Jcr4S18289.10, Jcr4S08346.10, Jcr4S00002.360, Jcr4S03700.10,
Jcr4S08038.30, Jcr4U30279.10, Jcr4S00021.320, Jcr4S00795.110, Jcr4S13657.10, Jcr4S00891.50, Jcr4S06903.10, Jcr4S02510.20, Jcr4S00446.80, Jcr4U33508.10, Jcr4S00563.40, Jcr4U34994.10, Jcr4S05583.10, Jcr4S03068.10, Jcr4S03839.40, Jcr4U32609.10, Jcr4S00880.20, Jcr4S01617.40, Jcr4S16313.10, Jcr4S06827.10, Jcr4S05714.10, Jcr4U30932.10, Jcr4S01474.140, Jcr4S03742.40, Jcr4S17847.10,
Jcr4S02872.30, Jcr4S10637.10, Jcr4U29048.20, Jcr4S05514.10, Jcr4S26254.10, Jcr4S13811.20, Jcr4S00679.110, Jcr4S15111.10, Jcr4S11130.10, Jcr4S10695.10, Jcr4S25840.20, Jcr4S01186.80, Jcr4U29459.10, Jcr4S26005.10, Jcr4S16099.30, Jcr4U31847.10, Jcr4S00414.60, Jcr4S00021.90, Jcr4U32506.10, Jcr4S11436.30, Jcr4S01661.40, Jcr4S04750.50, Jcr4S28526.30, Jcr4S11410.30, Jcr4S02750.50,
Jcr4S07038.20, Jcr4S13343.20, Jcr4S03478.50, Jcr4U33294.10, Jcr4S19260.20, Jcr4S26396.10, Jcr4S11355.20, Jcr4U32550.10, Jcr4S21376.20, Jcr4S10216.10, Jcr4S03074.10, Jcr4S04128.20, Jcr4U36621.10, Jcr4S07751.10, Jcr4S00948.50, Jcr4S03298.30, Jcr4S24290.30, Jcr4S16192.30, Jcr4U34567.10, Jcr4S05806.10, Jcr4U29615.20, Jcr4S16199.10, Jcr4S09054.10, Jcr4S05407.40, Jcr4S24804.10,
Jcr4S00361.60, Jcr4S02541.50, Jcr4S02168.10, Jcr4S28260.20, Jcr4S00464.70, Jcr4S06315.40, Jcr4S04255.70, Jcr4S00700.50, Jcr4S06721.10, Jcr4S00198.30, Jcr4S03039.30, Jcr4S00513.70, Jcr4S11097.10, Jcr4S01724.30, Jcr4U30066.10, Jcr4S00991.40, Jcr4S08819.10, Jcr4S05255.60, Jcr4S16908.20, Jcr4S03051.60, Jcr4S00649.90, Jcr4S00803.10, Jcr4U31545.10, Jcr4S12919.10, Jcr4S16055.10,
Jcr4S00400.20, Jcr4S14272.10, Jcr4S15426.10, Jcr4S01431.60, Jcr4S02350.30, Jcr4S03199.10, Jcr4S01982.10, Jcr4S00294.90, Jcr4S18469.10, Jcr4S13712.30, Jcr4U31240.20, Jcr4U32380.10, Jcr4S11354.30, Jcr4S04247.50, Jcr4S00481.80, Jcr4S03689.10, Jcr4S00003.330, Jcr4U28958.10, Jcr4S00542.60, Jcr4S10926.30, Jcr4S22017.20, Jcr4S23079.20, Jcr4S07263.30, Jcr4S08199.20, Jcr4S06788.20,
Jcr4S16047.20, Jcr4S01015.110, Jcr4S21381.10, Jcr4S00472.90, Jcr4S03475.30, Jcr4S05731.10, Jcr4S03221.10, Jcr4S08955.10, Jcr4S28018.10, Jcr4S00945.70, Jcr4S17589.10, Jcr4S08314.20, Jcr4S01141.40, Jcr4S01101.90, Jcr4S01151.60, Jcr4S00027.160, Jcr4S02414.40, Jcr4S02187.20, Jcr4U36769.10, Jcr4S02034.30, Jcr4S00488.50, Jcr4S00863.70, Jcr4S17222.30, Jcr4S07233.10, Jcr4S00387.40,
Jcr4U29626.10, Jcr4S00415.40, Jcr4S05485.10, Jcr4S01853.40, Jcr4S03959.50, Jcr4S18336.20, Jcr4S04776.10, Jcr4S11252.10, Jcr4S07478.20, Jcr4S12639.10, Jcr4S19777.20, Jcr4S05221.30, Jcr4U33553.10, Jcr4S00002.240, Jcr4S01274.70, Jcr4S21287.10, Jcr4S02674.60, Jcr4S11585.10, Jcr4U35259.10, Jcr4S01847.40, Jcr4S28058.20, Jcr4S00661.100, Jcr4S00713.50, Jcr4S19844.10, Jcr4S21222.20,
Jcr4S07630.10, Jcr4S02927.10, Jcr4S00288.70, Jcr4S12130.10, Jcr4S01884.80, Jcr4U31606.20, Jcr4S09348.10, Jcr4S13029.30, Jcr4S04942.20, Jcr4S03916.20, Jcr4S03547.20, Jcr4S00398.40, Jcr4S03116.10, Jcr4S02748.30, Jcr4S25064.10, Jcr4S00377.60, Jcr4S04457.20, Jcr4S12999.20, Jcr4S27058.10, Jcr4S04437.20, Jcr4S00524.100, Jcr4S16060.20, Jcr4S03458.20, Jcr4S27409.10, Jcr4S04434.20,
Jcr4S06628.30, Jcr4S13038.10, Jcr4S00778.60, Jcr4S08165.20, Jcr4S01175.50, Jcr4S14027.10, Jcr4S00563.90, Jcr4S07397.10, Jcr4S08193.30, Jcr4S13202.20, Jcr4S24239.10, Jcr4S16594.10, Jcr4S00207.80, Jcr4S27046.20, Jcr4S12254.20, Jcr4S00637.40, Jcr4S00918.20, Jcr4S06616.20, Jcr4S19030.10, Jcr4S06351.40, Jcr4S10537.10, Jcr4S20341.30, Jcr4S01059.40, Jcr4S03396.40, Jcr4S07116.30,
Jcr4S13912.10, Jcr4S08005.20, Jcr4S00642.40, Jcr4U33109.10, Jcr4S04583.30, Jcr4S00471.10, Jcr4S26628.10, Jcr4S05017.10, Jcr4S20441.10, Jcr4S11387.20, Jcr4S05416.20, Jcr4S08000.20, Jcr4S02066.10, Jcr4U33411.10, Jcr4S00992.20, Jcr4S01797.20, Jcr4S00051.150, Jcr4S00139.160, Jcr4S27210.10, Jcr4S16654.20, Jcr4S01291.40, Jcr4S04488.10, Jcr4S16560.30, Jcr4S15888.30, Jcr4S03587.20,
Jcr4S04149.70, Jcr4S10025.10, Jcr4S01887.30, Jcr4S01234.10, Jcr4S12558.10, Jcr4S16776.10, Jcr4S02927.40, Jcr4S02495.10, Jcr4S14820.10, Jcr4S04415.30, Jcr4U31087.10, Jcr4S07396.10, Jcr4S19501.10, Jcr4S01615.40, Jcr4S05255.10, Jcr4S00019.60, Jcr4S16144.10, Jcr4S27636.20, Jcr4S08728.10, Jcr4S07828.30, Jcr4S18192.20, Jcr4S09137.10, Jcr4U33415.10, Jcr4U34728.10, Jcr4S00982.30,
Jcr4S02000.20, Jcr4S07295.40, Jcr4S01393.30, Jcr4S02955.20, Jcr4S03467.20, Jcr4S07384.10, Jcr4S01794.20, Jcr4S01781.80, Jcr4S04496.10, Jcr4S01363.40, Jcr4S26136.30, Jcr4U30642.10, Jcr4S10075.10, Jcr4S04448.10, Jcr4S00211.50
